A KEGG organism pathway
Organism: Pimelobacter simplex (Prokaryotes > Bacteria > Actinomycetota > Pimelobacter)
The steps and any description are KEGG's general ones. This genome's genes are matched to them by orthology.

[Reaction sequence 1 (genes listed for only part of it)]
1) Sulfate <=> Adenylyl sulfate. ATP + Sulfate <=> Diphosphate + Adenylyl sulfate (R00529, EC 2.7.7.4). Catalysed by sulfate adenylyltransferase subunit 1: KR76_22555; sulfate adenylyltransferase subunit 2: KR76_22550.
2) Adenylyl sulfate => 3'-Phosphoadenylyl sulfate. Reaction R00509. No gene is listed for this step.
3) 3'-Phosphoadenylyl sulfate => Sulfite. Thioredoxin + 3'-Phosphoadenylyl sulfate <=> Thioredoxin disulfide + Sulfite + Adenosine 3',5'-bisphosphate (R02021, EC 1.8.4.8). Catalysed by phosphoadenosine phosphosulfate reductase: KR76_15390.
4) Sulfite <=> Hydrogen sulfide. Hydrogen sulfide + 6 Oxidized ferredoxin + 3 H2O <=> Sulfite + 6 Reduced ferredoxin + 6 H+ (R00859, EC 1.8.7.1). Catalysed by sulfite reductase (ferredoxin): KR76_15385.

[Further reactions]
O-Acetyl-L-serine + Hydrogen sulfide => L-Cysteine. O-Acetyl-L-serine + Hydrogen sulfide <=> L-Cysteine + Acetate (R00897, EC 2.5.1.47). Catalysed by cysteine synthase: KR76_25260.
Thiosulfate => Tetrathionate. 2 Thiosulfate + Decylubiquinone <=> Tetrathionate + Decylubiquinol (R07177, EC 1.8.5.2). Catalysed by thiosulfate dehydrogenase (quinone) large subunit: KR76_17785.
3'-Phosphoadenylyl sulfate => Adenylyl sulfate. 3'-Phosphoadenylyl sulfate + H2O <=> Adenylyl sulfate + Orthophosphate (R00508, EC 3.1.3.7). Catalysed by 3'(2'), 5'-bisphosphate nucleotidase: KR76_06055.
O-Succinyl-L-homoserine + Hydrogen sulfide => Succinate + L-Homocysteine. O-Succinyl-L-homoserine + Hydrogen sulfide <=> L-Homocysteine + Succinate (R01288, EC 2.5.1.48). Catalysed by cystathionine gamma-synthase: KR76_20640.
L-Homoserine => O-Succinyl-L-homoserine. Succinyl-CoA + L-Homoserine <=> CoA + O-Succinyl-L-homoserine (R01777, EC 2.3.1.46). Catalysed by homoserine O-acetyltransferase/O-succinyltransferase: KR76_18080.
Dimethyl sulfone => Methanesulfonic acid. Dimethyl sulfone + 2 Reduced FMN + 2 Oxygen <=> Methanesulfonic acid + Formaldehyde + 2 FMN + 2 H2O (R10203, EC 1.14.14.35). Catalysed by dimethylsulfone monooxygenase: KR76_21730.

[Other genes on the map]
KR76_03920: Sulfate and thiosulfate import ATP-binding protein CysA [K02045; EC 7.3.2.3]
KR76_03910: Sulfate transport system permease protein CysT [K02046]
KR76_03915: Sulfate transport system permease protein CysW [K02047]
KR76_06555: Taurine transport ATP-binding protein TauB [K10831; EC 7.6.2.7]
KR76_06550: Substrate-binding region of ABC-type glycine betaine transport system [K15551]
KR76_06545: taurine transport system permease protein [K15552]
KR76_19225: Alkanesulfonates-binding protein [K15553]
KR76_19255: Alkanesulfonates-binding protein [K15553]
KR76_19230: Alkanesulfonates transport system permease protein [K15554]
KR76_19235: Alkanesulfonates ABC transporter ATP-binding protein [K15555; EC 7.6.2.14]
KR76_03905: Sulfate and thiosulfate binding protein CysP [K23163]

The pathway described above: Sulfur metabolism - Pimelobacter simplex
KEGG pathway psim00920
Class: Metabolism > Energy metabolism
